One subsystem of AGORA2 Propionibacterium acidipropionici ATCC 4875, a genome-scale metabolic model of Propionibacterium acidipropionici ATCC 4875, version 2.01: 10 reactions and 16 genes.
Reactions are grouped by the subsystem they have in other AGORA2 strains.

1. 2-Hydroxybutyrate:NAD+ Oxidoreductase, EC 1.1.1.27
   2-Hydroxybutyrate + NAD+ <-> 2-Oxobutanoate + H+ + NADH  (cytoplasm)
   Genes: g.25121.CDS.997 or g.25121.CDS.641
   Rhea 36374; KEGG R01000; MetaNetX MNXR94796

2. Acetoacetyl Coenzyme A:Acetate Coa-Transferase, EC 6.2.1.16
   Acetoacetate + ATP + CoA -> Acetoacetyl-CoA + AMP + Diphosphate  (cytoplasm)
   Genes: (g.25121.CDS.3154 or g.25121.CDS.2969 or g.25121.CDS.2744 or g.25121.CDS.2616 or g.25121.CDS.1486 or g.25121.CDS.427 or g.25121.CDS.2012) and unknown gene
   Rhea 16120; KEGG R01357; MetaNetX MNXR95136

3. Methylmalonyl-CoA mutase, EC 5.4.99.2
   Succinyl-CoA <-> (R)-methylmalonyl-CoA(5-)  (cytoplasm)
   Genes: g.25121.CDS.1674 or g.25121.CDS.1090
   MetaNetX MNXR3604

4. methylmalonyl-CoA epimerase, EC 5.1.99.1
   (R)-methylmalonyl-CoA(5-) <-> (S)-methylmalonyl-CoA(5-)  (cytoplasm)
   Genes: g.25121.CDS.816
   MetaNetX MNXR83385

5. S 2 Methyl 3 oxopropanoyl CoA pyruvate carboxyltransferase
   (S)-methylmalonyl-CoA(5-) + Pyruvate <-> Oxaloacetate + Propanoyl-CoA  (cytoplasm)
   Genes: g.25121.CDS.3371
   MetaNetX MNXR84576

6. Malonyl CoA pyruvate carboxytransferase
   Malonyl-CoA + Pyruvate <-> Acetyl-CoA + Oxaloacetate  (cytoplasm)
   Genes: g.25121.CDS.3371
   MetaNetX MNXR14578

7. Phosphate acetyltransferase, EC 2.3.1.8
   phosphate + Propanoyl-CoA -> CoA + Propanoyl phosphate  (cytoplasm)
   MetaNetX MNXR4501

8. Propionate kinase, EC 2.7.2.1
   ADP + Propanoyl phosphate <-> ATP + Propionate  (cytoplasm)
   MetaNetX MNXR4375

9. Acetate Coenzyme A Ligase (ADP-Forming), EC 6.2.1.13
   ATP + CoA + Propionate -> ADP + phosphate + Propanoyl-CoA  (cytoplasm)
   Genes: (g.25121.CDS.1389 or g.25121.CDS.1124) and unknown gene
   MetaNetX MNXR95221

10. 3-Oxopropanoate:NADP+ oxidoreductase (decarboxylating, CoA-acetylating)
   CoA + 3-oxopropanoate + NADP+ <-> H+ + Malonyl-CoA + NADPH  (cytoplasm)
   Genes: g.25121.CDS.2900
   MetaNetX MNXR8994

Genes: g.25121.CDS.997, g.25121.CDS.641, g.25121.CDS.3154, g.25121.CDS.2969, g.25121.CDS.2744, g.25121.CDS.2616, g.25121.CDS.1486, g.25121.CDS.427, g.25121.CDS.2012, g.25121.CDS.1389, g.25121.CDS.1124, g.25121.CDS.3371, g.25121.CDS.816, g.25121.CDS.1674, g.25121.CDS.1090, g.25121.CDS.2900

Subsystem: Propanoate metabolism